# Nucleocytoplasmic transport - Cavenderia fasciculata (cellular slime mold)
KEGG pathway dfa03013
Organism: Cavenderia fasciculata (cellular slime mold) (Eukaryotes > Protists > Amoebozoa > Dictyostelia)
Derived from the reference map by orthology, which does not show that the pathway is active here.
Class: Genetic Information Processing > Translation

Genes
- DFA_00691: WD40 repeat-containing protein [K14320]
- dotA (DFA_09784): hypothetical protein [K18723]
- helC (DFA_03012): DEAD-box RNA helicase [K18655; EC 5.6.2.7]
- rae1 (DFA_06640): WD40 repeat-containing protein [K14298]
- nup98 (DFA_03553): putative nucleoporin 98 [K14297]
- DFA_11186: hypothetical protein [K14317]
- DFA_11554: hypothetical protein [K10577]
- ubc9 (DFA_10779): putative E2 enzyme Ubc9 [K10577]
- nup85 (DFA_09973): nucleoporin 85 [K14304]
- sec13 (DFA_00998): WD40 repeat-containing protein [K14004]
- nup107 (DFA_01936): nucleoporin [K14301]
- DFA_03795: Sec13-like protein [K14299]
- nup43 (DFA_10694): WD40 repeat-containing protein [K14305]
- DFA_01365: hypothetical protein [K14306]
- DFA_02521: nuclear pore protein [K14307]
- nup54 (DFA_00548): nucleoporin 54 [K14308]
- nup155 (DFA_02213): nucleoporin [K14312]
- nup93 (DFA_00815): nucleoporin 93 [K14309]
- nup210 (DFA_04482): nucleoporin [K14314]
- tmem33 (DFA_11068): transmembrane protein [K20724]
- DFA_03761: hypothetical protein [K09291]
- DFA_04294: putative importin subunit alpha A [K15042]
- DFA_07269: hypothetical protein [K15042]
- DFA_07536: hypothetical protein [K15042]
- DFA_05135: hypothetical protein [K15042]
- DFA_12028: putative importin subunit alpha B [K15042]
- DFA_10901: karyopherin beta 1 isoform 4 [K14293]
- tnpo (DFA_01074): transportin [K18752]
- ipo4 (DFA_02746): importin 4 [K20221]
- DFA_06686: hypothetical protein [K20222]
- DFA_01442: hypothetical protein [K20222]
- DFA_12178: hypothetical protein [K20222]
- DFA_10160: hypothetical protein [K20222]
- DFA_00321: hypothetical protein [K20222]
- DFA_12176: hypothetical protein [K20222]
- DFA_09231: hypothetical protein [K20222]
- DFA_10172: hypothetical protein [K20222]
- DFA_00467: hypothetical protein [K20222]
- DFA_00469: hypothetical protein [K20222]
- DFA_00472: hypothetical protein [K20222]
- DFA_00477: hypothetical protein [K20222]
- DFA_00479: hypothetical protein [K20222]
- DFA_01880: hypothetical protein [K20222]
- DFA_01881: hypothetical protein [K20222]
- DFA_00473: hypothetical protein [K20222]
- DFA_00474: hypothetical protein [K20222]
- DFA_00475: hypothetical protein [K20222]
- DFA_02314: hypothetical protein [K20222]
- DFA_02316: hypothetical protein [K20222]
- DFA_00482: hypothetical protein [K20222]
- DFA_00485: hypothetical protein [K20222]
- DFA_00488: hypothetical protein [K20222]
- DFA_12173: hypothetical protein [K20222]
- DFA_00153: hypothetical protein [K20222]
- DFA_00634: hypothetical protein [K20222]
- DFA_00491: hypothetical protein [K20222]
- DFA_00492: hypothetical protein [K20222]
- DFA_00494: hypothetical protein [K20222]
- DFA_00495: hypothetical protein [K20222]
- DFA_00497: hypothetical protein [K20222]
- DFA_00500: hypothetical protein [K20222]
- DFA_00501: hypothetical protein [K20222]
- wdr91 (DFA_02197): WD40 repeat-containing protein [K20222]
- DFA_01060: hypothetical protein [K20223]
- cnrP (DFA_06567): importin 9 [K20224]
- DFA_07604: hypothetical protein [K13151]
- xpo1 (DFA_07798): exportin 1 [K14290]
- DFA_10910: hypothetical protein [K18423]
- xpot (DFA_10598): armadillo-like helical domain-containing protein [K14288]
- xpo4 (DFA_03482): exportin 4 [K25203]
- xpo5 (DFA_09459): armadillo-like helical domain-containing protein [K14289]
- xpo6 (DFA_07448): exportin 6 [K25204]
- xpo7 (DFA_05668): exportin 7 [K18460]
- ranA (DFA_02199): GTP-binding nuclear protein Ran [K07936]
- efaAI (DFA_04473): elongation factor 1 alpha [K03231]
- ncbp1 (DFA_09234): initiation factor eIF-4 gamma middle domain-containing protein [K12882]
- ncbp2 (DFA_03646): RNA-binding region RNP-1 domain-containing protein [K12883]
- nmd3 (DFA_02201): 60S ribosomal export protein [K07562]
- rbm8A (DFA_00786): RNA recognition motif-containing protein RRM [K12876]
- magoh (DFA_05878): mago nashi protein [K12877]
- tifA (DFA_01487): DEAD/DEAH box helicase domain-containing protein [K13025; EC 5.6.2.7]
- DFA_07562: SAP DNA-binding domain-containing protein [K12875]
- DFA_04683: RNA-binding region RNP-1 domain-containing protein [K12881]
- upf2 (DFA_03176): eukaryotic initiation factor 4 gamma [K14327]
- DFA_04663: hypothetical protein [K14284]
- DFA_08649: hypothetical protein [K14285]
- uap56 (DFA_04265): DEAD/DEAH box helicase [K12812; EC 5.6.2.7]
- srrm1 (DFA_04067): putative RNA splicing factor [K13171]
- thoc1 (DFA_06354): putative THO1 protein [K12878]
- thoc2 (DFA_05268): putative THO2 protein [K12879]
- DFA_10834: RmlC-like cupin family protein [K13174]
- DFA_12153: hypothetical protein [K13174]
- thoc6 (DFA_03613): WD40 repeat-containing protein [K13175]
- thoc7 (DFA_10930): hypothetical protein [K13176]
- AAC3 (DFA_08051): WD40 repeat-containing protein [K12880]
